Organism: Geobacillus zalihae. Proteins placed by automatic annotation (unreviewed entries).

Sub-pathway: chorismate from D-erythrose 4-phosphate and phosphoenolpyruvate
Step 2 of 7: 3-dehydroquinate synthase (EC 4.2.3.4). Genes: aroB (IC807_07185, A0A1V9CUC6)
  7-phospho-2-dehydro-3-deoxy-D-arabino-heptonate = 3-dehydroquinate + phosphate [RHEA:21968]
Step 3 of 7: 3-dehydroquinate dehydratase (EC 4.2.1.10). Genes: aroD (IC807_06270, A0A7H1RY75)
  3-dehydroquinate = 3-dehydroshikimate + H2O [RHEA:21096]
Step 4 of 7: shikimate dehydrogenase (NADP(+)) (EC 1.1.1.25). Genes: aroE (IC807_08765, A0A7H1RZG4)
  shikimate + NADP(+) = 3-dehydroshikimate + NADPH + H(+) [RHEA:17737]
Step 5 of 7: shikimate kinase (EC 2.7.1.71). Genes: aroK (IC807_06255, A0A7H1RY72)
  shikimate + ATP = 3-phosphoshikimate + ADP + H(+) [RHEA:13121]
Step 6 of 7: 3-phosphoshikimate 1-carboxyvinyltransferase (EC 2.5.1.19). Genes: aroA (IC807_07135, A0A1V9CUA7)
  3-phosphoshikimate + phosphoenolpyruvate = 5-O-(1-carboxyvinyl)-3-phosphoshikimate + phosphate [RHEA:21256]
Step 7 of 7: chorismate synthase (EC 4.2.3.5). Genes: aroC (IC807_07190, A0A1V9C5H5)
  5-O-(1-carboxyvinyl)-3-phosphoshikimate = chorismate + phosphate [RHEA:21020]

Pathway: chorismate biosynthesis (metabolic intermediate biosynthesis) in Geobacillus zalihae.
